Organism: Physcomitrium patens
Source: MapMan bin assignment (PLAZA 5.0)

Phosphoglycerate dehydrogenase (4):
LOC112284905, LOC112288750, LOC112283302, LOC112285164

Phosphoserine aminotransferase (1):
LOC112286763

Phosphoserine phosphatase (1):
LOC112285293

MapMan bin: Amino acid metabolism > biosynthesis > serine family > non-photorespiratory serine
Identifier: 4.1.4.1
Parent bin: Amino acid metabolism > biosynthesis > serine family
Child terms with annotated genes: Amino acid metabolism > biosynthesis > serine family > non-photorespiratory serine > phosphoglycerate dehydrogenase (4); Amino acid metabolism > biosynthesis > serine family > non-photorespiratory serine > phosphoserine aminotransferase (1); Amino acid metabolism > biosynthesis > serine family > non-photorespiratory serine > phosphoserine phosphatase (1)
